L-leucine biosynthesis in Natronococcus amylolyticus DSM 10524

Class: Amino-acid biosynthesis. Proteins placed by automatic annotation (unreviewed entries).

Sub-pathway: L-leucine from 3-methyl-2-oxobutanoate
Step 2 of 4: 3-isopropylmalate dehydratase (EC 4.2.1.33). Genes: C491_21216 (L9WVH3), leuC (C491_21221, L9WW97)
  (2R,3S)-3-isopropylmalate = (2S)-2-isopropylmalate [RHEA:32287]
Step 4 of 4: branched-chain-amino-acid transaminase (EC 2.6.1.42). Genes: ilvE (C491_21446, L9WWG9)
  L-valine + 2-oxoglutarate = 3-methyl-2-oxobutanoate + L-glutamate [RHEA:24813]
  L-isoleucine + 2-oxoglutarate = (S)-3-methyl-2-oxopentanoate + L-glutamate [RHEA:24801]
  L-leucine + 2-oxoglutarate = 4-methyl-2-oxopentanoate + L-glutamate [RHEA:18321]
